FAD biosynthesis in Halomonas fontilapidosi

Class: Cofactor biosynthesis. Proteins placed by automatic annotation (unreviewed entries).

Sub-pathway: FAD from FMN
Step 1 of 1: FAD synthase (EC 2.7.7.2); riboflavin kinase (EC 2.7.1.26). Genes: FHR95_003039 (A0A7W5DNL8)
  FMN + ATP + H(+) = FAD + diphosphate [RHEA:17237]
  riboflavin + ATP = FMN + ADP + H(+) [RHEA:14357]
